# Ppp1r13l
Organism: Rattus norvegicus (translated from human by orthology)
Evidence: text mining, prediction, high-throughput screens or automatic expansion of pathway diagrams; not curated as such by hand
Identifier: F1LW07

Text-mined or predicted regulation:
1. Ywhag (14-3-3 protein gamma) acts on Ppp1r13l [Sparser; PMID 24855949]
2. Transcription factors without a cited paper, each regulates transcription of Ppp1r13l: A0A8I5ZJF5, A6JIQ4, Creb3l1, Mbd2, Mxi1, Neurod1, Sox9, Srebf1, Zeb1, Znf143 [ReMap, DoRothEA confidence D]; A0A8I5ZMQ8, Egr1, Esr1, Foxa1 [PAZAR, DoRothEA confidence D]; Ebf1, Fos, Irf1, Nfya, Nfyb, Spi1 [ENCODE-distal]; Ep300 [ENCODE-distal, ENCODE-proximal]; Ets1 [PAZAR, ReMap, DoRothEA confidence B]; Klf5 [ARACNe-GTEx, ReMap, DoRothEA confidence C]; Six5 [ENCODE-proximal, ReMap, DoRothEA confidence D]; Tfap2c [ARACNe-GTEx, PAZAR, DoRothEA confidence D]
3. Phosphorylation at Ser282 by Akt1 [PhosphoNetworks]; A0A8I6A6S0 [PhosphoNetworks]; Cdk5 [PhosphoNetworks]; A6K295 [PhosphoNetworks]; Cdk7 [PhosphoNetworks]; Mapk1 [PhosphoNetworks]; Mapk11 [PhosphoNetworks]; Mapk8 [PhosphoNetworks]; D4A5V8 [PhosphoNetworks]; Mapkapk5 [PhosphoNetworks]; Prkaca [PhosphoNetworks]; Uhmk1 [PhosphoNetworks]
4. Phosphorylation at Ser397 by A0A8I6A6S0 [PhosphoNetworks]; Cdk5 [PhosphoNetworks]; A6K295 [PhosphoNetworks]; Cdk7 [PhosphoNetworks]; Mapk1 [PhosphoNetworks]; Mapk11 [PhosphoNetworks]; Mapk8 [PhosphoNetworks]; D4A5V8 [PhosphoNetworks]; Mapkapk5 [PhosphoNetworks]; Uhmk1 [PhosphoNetworks]; Map3k7 [PhosphoNetworks]; Prkcz [PhosphoNetworks]
5. Phosphorylation at Ser523 by Akt1 [PhosphoNetworks]; Prkaca [PhosphoNetworks]; Map3k7 [PhosphoNetworks]; Aurkb [PhosphoNetworks]; A0A0G2K8L3 [PhosphoNetworks]; A0A8I6A2T9 [PhosphoNetworks]